# Protein biosynthesis > mRNA quality control > NMD Nonsense-Mediated Decay > SMG1C protein kinase complex

Organism: Fragaria vesca
Source: MapMan bin assignment (PLAZA 5.0)

Protein biosynthesis > mRNA quality control > NMD Nonsense-Mediated Decay > SMG1C protein kinase complex > kinase component SMG1 (1):
FvH4_2g07370

Protein biosynthesis > mRNA quality control > NMD Nonsense-Mediated Decay > SMG1C protein kinase complex > component SMG8 (1):
FvH4_3g30640

Protein biosynthesis > mRNA quality control > NMD Nonsense-Mediated Decay > SMG1C protein kinase complex > component SMG9 (1):
FvH4_7g33920

Identifier: 17.3.2.2
Parent bin: Protein biosynthesis > mRNA quality control > NMD Nonsense-Mediated Decay
Child terms with annotated genes: Protein biosynthesis > mRNA quality control > NMD Nonsense-Mediated Decay > SMG1C protein kinase complex > kinase component SMG1 (1); Protein biosynthesis > mRNA quality control > NMD Nonsense-Mediated Decay > SMG1C protein kinase complex > component SMG8 (1); Protein biosynthesis > mRNA quality control > NMD Nonsense-Mediated Decay > SMG1C protein kinase complex > component SMG9 (1)
